Ether lipid biosynthesis in Oryzias melastigma

Class: Glycerolipid metabolism. Proteins placed by automatic annotation (unreviewed entries).

Member: alkylglycerone-phosphate synthase (EC 2.5.1.26). Genes: ENSOMEG00000004912.1 (A0A3B3D4E2)
  a long chain fatty alcohol + a 1-acylglycerone 3-phosphate = a 1-O-alkylglycerone 3-phosphate + a long-chain fatty acid + H(+) [RHEA:36171]
Member: alkylglycerone-phosphate synthase (EC 2.5.1.26). Genes: ENSOMEG00000004912.1 (A0A3B3BG01)
  a long chain fatty alcohol + a 1-acylglycerone 3-phosphate = a 1-O-alkylglycerone 3-phosphate + a long-chain fatty acid + H(+) [RHEA:36171]
  1-hexadecanoylglycerone 3-phosphate + hexadecan-1-ol = 1-O-hexadecylglycerone 3-phosphate + hexadecanoate + H(+) [RHEA:40659]
  1-hexadecanoylglycerone 3-phosphate + a long-chain fatty acid = a 1-acylglycerone 3-phosphate + hexadecanoate [RHEA:40727]
